GDP-L-fucose biosynthesis via de novo pathway in Serendipita indica DSM 11827

Class: Nucleotide-sugar biosynthesis. Proteins placed by automatic annotation (unreviewed entries).

Other members. Genes: PIIN_01240 (G4T7X8)
